One subsystem of Gut microbiome atlas model msp_1870, a genome-scale metabolic model of unclassified Odoribacteraceae (metagenomic species pangenome msp_1870): 7 reactions.
The model file names no subsystems; reactions are grouped by the subsystem or pathway that their identifiers have in BiGG, VMH, KEGG or MetaCyc, so a group may be only a fragment of its pathway.

1. 2-Dehydro-3-deoxy-D-octonate-8-phosphate, EC 2.5.1.55, 4.1.2.16
   H2O + Phosphoenolpyruvate + D-Arabinose5-phosphate => Phosphate + H+ + 3-Deoxy-D-manno-octulosonate8-phosphate  (cytosol)

2. CTP:3-deoxy-D-manno-octulosonate cytidylyltransferase, EC 2.7.7.38
   CTP + KDO => PPi + CMP-KDO  (cytosol)

3. UDP-3-O-(3-hydroxymyristoyl)glucosamine acyltransferase, EC 2.3.1.-
   UDP-3-O-(beta-hydroxymyristoyl)-D-glucosamine + HMA => H+ + UDP-2,3-bis(3-hydroxytetradecanoyl)glucosamine + ACP  (cytosol)

4. UDP-2,3-bis(3-hydroxytetradecanoyl)glucosamine diphosphatase, EC 3.6.1.-
   H2O + UDP-2,3-bis(3-hydroxytetradecanoyl)glucosamine => UMP + Lipid X  (cytosol)

5. UDP-2,3-bis(3-hydroxytetradecanoyl)-beta-D-glucosamine:2,3-bis-(3-, EC 2.4.1.182
   UDP-2,3-bis(3-hydroxytetradecanoyl)glucosamine + Lipid X <=> UDP + Lipid A disaccharide  (cytosol)

6. ATP:2,3,2',3'-tetrakis(3-hydroxytetradecanoyl)-D-glucosaminyl-beta-, EC 2.7.1.130
   ATP + Lipid A disaccharide => ADP + Lipid IV(A)  (cytosol)

7. Endotoxin Synthesis (lauroyl transferase), EC 2.3.1.-
   kdo2-lipid iva + Dodecanoyl-ACP => Lauroyl-KDO2-lipid IV(A) + ACP  (cytosol)

Subsystem: Lipopolysaccharide biosynthesis